AMP biosynthesis via de novo pathway in Halomonas alimentaria

Class: Purine metabolism. Proteins placed by automatic annotation (unreviewed entries).

Sub-pathway: AMP from IMP
Step 1 of 2: adenylosuccinate synthase (EC 6.3.4.4). Genes: purA (GRB96_07015, A0A7X4W4G3)
  IMP + L-aspartate + GTP = N(6)-(1,2-dicarboxyethyl)-AMP + GDP + phosphate + 2 H(+) [RHEA:15753]
Step 2 of 2: adenylosuccinate lyase (EC 4.3.2.2). Genes: purB (GRB96_12630, A0A7X4W6G9)
  N(6)-(1,2-dicarboxyethyl)-AMP = fumarate + AMP [RHEA:16853]
  (2S)-2-[5-amino-1-(5-phospho-beta-D-ribosyl)imidazole-4-carboxamido]succinate = 5-amino-1-(5-phospho-beta-D-ribosyl)imidazole-4-carboxamide + fumarate [RHEA:23920]
